Organism: Sphingobacterium gobiense. Proteins placed by automatic annotation (unreviewed entries).

Sub-pathway: 2-dehydro-3-deoxy-D-gluconate from pectin
Step 1 of 5: pectinesterase (EC 3.1.1.11). Genes: C5749_09375 (A0A2S9JKP9), C5749_09395 (A0A2S9JKQ1), C5749_09425 (A0A2S9JKU4)
  [(1->4)-alpha-D-galacturonosyl methyl ester](n) + n H2O = [(1->4)-alpha-D-galacturonosyl](n) + n methanol + n H(+) [RHEA:22380]
Step 4 of 5: 5-dehydro-4-deoxy-D-glucuronate isomerase (EC 5.3.1.17). Genes: kduI (C5749_09790, A0A2S9JKW9)
  5-dehydro-4-deoxy-D-glucuronate = 3-deoxy-D-glycero-2,5-hexodiulosonate [RHEA:23896]

Pathway: pectin degradation (glycan metabolism) in Sphingobacterium gobiense.
